Lipoprotein biosynthesis (signal peptide cleavage) in Streptomyces candidus

Class: Protein modification. Proteins placed by automatic annotation (unreviewed entries).

Other members. Genes: lspA (HNQ79_000158, A0A7X0H9S7)
